A KEGG organism pathway
Organism: Antarcticirhabdus aurantiaca (Prokaryotes > Bacteria > Alphaproteobacteria > Antarcticirhabdus)
Projected from a reference pathway through KEGG orthologs, so not all of it need apply to this organism.

Reaction sequence 1:
Step 1: D-Glucuronate <=> D-Fructuronate (R01482, EC 5.3.1.12). Catalysed by glucuronate isomerase: uxaC (OXU80_02460).
Step 2: D-Fructuronate <=> D-Mannonate. D-Mannonate + NAD+ <=> D-Fructuronate + NADH + H+ (R02454, EC 1.1.1.57). Catalysed by fructuronate reductase: OXU80_02485.
Step 3: D-Mannonate <=> 2-Dehydro-3-deoxy-D-gluconate. D-Mannonate <=> 2-Dehydro-3-deoxy-D-gluconate + H2O (R05606, EC 4.2.1.8). Catalysed by mannonate dehydratase: uxuA (OXU80_02450), uxuA (OXU80_09230).
Step 4: 2-Dehydro-3-deoxy-D-gluconate <=> 2-Dehydro-3-deoxy-6-phospho-D-gluconate. ATP + 2-Dehydro-3-deoxy-D-gluconate <=> ADP + 2-Dehydro-3-deoxy-6-phospho-D-gluconate (R01541, EC 2.7.1.45). Catalysed by 2-dehydro-3-deoxygluconokinase: OXU80_21215.
Step 5: 2-Dehydro-3-deoxy-6-phospho-D-gluconate <=> Pyruvate + D-Glyceraldehyde 3-phosphate. 2-Dehydro-3-deoxy-6-phospho-D-gluconate <=> D-Glyceraldehyde 3-phosphate + Pyruvate (R05605, EC 4.1.2.14). Catalysed by 2-dehydro-3-deoxyphosphogluconate aldolase / (4S)-4-hydroxy-2-oxoglutarate aldolase: OXU80_18820.

Further reactions:
* UDP-glucose <=> UDP-glucuronate. UDP-glucose + H2O + 2 NAD+ <=> UDP-glucuronate + 2 NADH + 2 H+ (R00286, EC 1.1.1.22). Catalysed by UDPglucose 6-dehydrogenase: OXU80_00355, OXU80_19605.
* D-Xylulose <=> D-Xylulose 5-phosphate. ATP + D-Xylulose <=> ADP + D-Xylulose 5-phosphate (R01639, EC 2.7.1.17). Catalysed by xylulokinase: xylB (OXU80_03295), OXU80_05605.
* D-Glucose 1-phosphate => UDP-glucose. UTP + D-Glucose 1-phosphate <=> Diphosphate + UDP-glucose (R00289, EC 2.7.7.9). Catalysed by UTP--glucose-1-phosphate uridylyltransferase: galU (OXU80_10195).
* D-Galacturonate <=> D-Tagaturonate (R01983, EC 5.3.1.12). Catalysed by glucuronate isomerase: uxaC.
* L-Gulonate <=> D-Fructuronate. L-Gulonate + NAD+ <=> D-Fructuronate + NADH + H+ (R10848, EC 1.1.1.380). Catalysed by L-gulonate 5-dehydrogenase: OXU80_21710.
* 3-Dehydro-L-gulonate => 3-Dehydro-L-gulonate 6-phosphate. 3-Dehydro-L-gulonate + ATP <=> 3-Dehydro-L-gulonate 6-phosphate + ADP (R07127, EC 2.7.1.53). Catalysed by L-xylulokinase: OXU80_24280.
* L-Xylulose <=> L-Xylulose 5-phosphate. ATP + L-Xylulose <=> ADP + L-Xylulose 5-phosphate (R01901, EC 2.7.1.53). Catalysed by L-xylulokinase: OXU80_24280.
* L-Xylulose <=> L-Lyxose (R01906, EC 5.3.1.-). Catalysed by L-rhamnose isomerase / sugar isomerase: rhaI (OXU80_22950).
* D-Xylonate <=> 2-Dehydro-3-deoxy-D-xylonate. D-Xylonate <=> 2-Dehydro-3-deoxy-D-xylonate + H2O (R02429, EC 4.2.1.82). Catalysed by xylonate dehydratase: OXU80_22825.
* 2,5-Dioxopentanoate => 2-Oxoglutarate. 2,5-Dioxopentanoate + NADP+ + H2O <=> 2-Oxoglutarate + NADPH + H+ (R00264, EC 1.2.1.26). Catalysed by 2,5-dioxopentanoate dehydrogenase: OXU80_02505.
* D-Xylose <=> D-Xylulose (R01432, EC 5.3.1.5). Catalysed by xylose isomerase: OXU80_00980, xylA (OXU80_03300).
* D-Xylulose <=> D-Lyxose (R01898, EC 5.3.1.15). Catalysed by D-lyxose ketol-isomerase: OXU80_09225.
* 5-Dehydro-4-deoxy-D-glucuronate <=> (4S)-4,6-Dihydroxy-2,5-dioxohexanoate (R04383, EC 5.3.1.17). Catalysed by 4-deoxy-L-threo-5-hexosulose-uronate ketol-isomerase: kduI (OXU80_01550).
* 4-Deoxy-L-threo-hex-4-enopyranuronate <=> 5-Dehydro-4-deoxy-D-glucuronate (R13196, EC 4.2.99.25). Catalysed by unsaturated pyranuronate lyase: OXU80_01560.
* 2-Dehydro-3-deoxy-D-gluconate <=> (4S)-4,6-Dihydroxy-2,5-dioxohexanoate. 2-Dehydro-3-deoxy-D-gluconate + NAD+ <=> (4S)-4,6-Dihydroxy-2,5-dioxohexanoate + NADH + H+ (R01542, EC 1.1.1.127). Catalysed by 2-dehydro-3-deoxy-D-gluconate 5-dehydrogenase: kduD (OXU80_01555).
* D-Ribulose 5-phosphate <=> D-Xylulose 5-phosphate (R01529, EC 5.1.3.1). Catalysed by ribulose-phosphate 3-epimerase: rpe (OXU80_03290).
* D-Ribulose <=> D-Ribulose 5-phosphate. ATP + D-Ribulose <=> ADP + D-Ribulose 5-phosphate (R01526, EC 2.7.1.47). Catalysed by D-ribulokinase: OXU80_21065, OXU80_24570; D-ribulokinase: OXU80_26420.
* D-Ribulose 1-phosphate <=> Glycerone phosphate + Glycolaldehyde (R12696, EC 4.1.2.17). Catalysed by L-fuculose-phosphate aldolase: OXU80_14500.
* Ribitol <=> D-Ribulose. Ribitol + NAD+ <=> D-Ribulose + NADH + H+ (R01895, EC 1.1.1.56). Catalysed by ribitol 2-dehydrogenase: OXU80_09250, OXU80_24575.

Name of this pathway: Pentose and glucuronate interconversions - Antarcticirhabdus aurantiaca
KEGG pathway jav00040
Class: Metabolism > Carbohydrate metabolism

Modules complete in this genome:
* Glucuronate degradation, glucuronate => pyruvate + glyceraldehyde-3P (M00061)
